AGORA2 Pseudomonas psychrophila RGCB 166, a genome-scale metabolic model of Pseudomonas psychrophila RGCB 166: subsystems with one or two reactions
Reactions are grouped by the subsystem they have in other AGORA2 strains.

1. 3-Hydroxypropionyl-CoA hydro-lyase
   3-hydroxypropanoyl-CoA(4-) <-> H2O + acryloyl-CoA(4-)  (cytoplasm)
   Genes: TU76_RS13750 or TU76_RS15220 or TU76_RS07855 or TU76_RS01025
Subsystem: Carbon fixation pathways in prokaryotes

1. 2 aminoethylphosphonate pyruvate transaminase, EC 2.6.1.37
   (2-Aminoethyl)phosphonate + Pyruvate -> L-alanine + Phosphonoacetaldehyde  (cytoplasm)
   Genes: TU76_RS11700
Subsystem: Phosphonate and phosphinate metabolism

1. Acylamide aminohydrolase, EC 3.5.1.4
   Benzamide + H2O -> benzoate + Ammonium  (cytoplasm)
   Genes: TU76_RS08945 or TU76_RS24000 or TU76_RS14115 or TU76_RS19040 or TU76_RS03965
Subsystem: Aminobenzoate degradation

1. Benzamide diffusion extracellular to periplasm
   Benzamide [extracellular] <-> Benzamide [periplasm]
Subsystem: Transport, extracellular

1. Glucose-1-Phosphate Thymidylyltransferase, EC 2.7.7.24
   dTTP + D-Glucose 1-phosphate + H+ -> dTDP-glucose(2-) + Diphosphate  (cytoplasm)
   Genes: TU76_RS20595
2. DTDPglucose 4, 6-Dehydratase, EC 4.2.1.46
   dTDP-glucose(2-) -> dTDP-4-dehydro-6-deoxy-alpha-D-glucose(2-) + H2O  (cytoplasm)
   Genes: TU76_RS18040
Subsystem: Nucleotide sugar metabolism

1. glutamyl-tRNA reductase, EC 1.2.1.70
   L-Glutamyl-tRNA(Glu) + H+ + NADPH -> L-Glutamate 1-semialdehyde + NADP+ + tRNA (Glu)  (cytoplasm)
   Genes: TU76_RS06350
2. Glutamyl-tRNA synthetase, EC 6.1.1.17
   ATP + L-glutamate + tRNA (Glu) -> AMP + L-Glutamyl-tRNA(Glu) + Diphosphate  (cytoplasm)
   Genes: TU76_RS20195
Subsystem: tRNA Charging

1. GTP Cyclohydrolase I, EC 3.5.4.16
   GTP + H2O -> 7,8-dihydroneopterin 3-triphosphate(4-) + Formate + H+  (cytoplasm)
   Genes: TU76_RS06760 or TU76_RS10045 or TU76_RS21165
2. Tetrahydrobiopterin-4A-Carbinolamine Dehydratase
   4a-hydroxytetrahydrobiopterin -> 6,7-dihydrobiopterin + H2O  (cytoplasm)
   Genes: TU76_RS09510
Subsystem: Tetrahydrobiopterin metabolism

1. Carboxylic Acid Dissociation, EC 4.2.1.1
   CO2 + H2O <-> H+ + Bicarbonate  (cytoplasm)
   Genes: TU76_RS11315 or TU76_RS06115 or TU76_RS23395
Subsystem: Miscellaneous

1. H+/K+ Gastric/Non-Gastric P-ATPase And ABC ATPase, periplasmatic, EC 3.6.3.10, 3.6.3.12
   ATP [cytoplasm] + H2O [cytoplasm] + potassium [periplasm] -> ADP [cytoplasm] + H+ [periplasm] + potassium [cytoplasm] + phosphate [cytoplasm]
2. NAD(P) transhydrogenase, periplasmatic, EC 1.6.1.1
   2 H+ [periplasm] + NADH [cytoplasm] + NADP+ [cytoplasm] -> 2 H+ [cytoplasm] + NAD+ [cytoplasm] + NADPH [cytoplasm]
Subsystem: Drug metabolism

1. isochorismatase, EC 3.3.2.1
   H2O + Isochorismate -> 2,3-Dihydro-2,3-dihydroxybenzoate + Pyruvate  (cytoplasm)
   Genes: TU76_RS12055 or TU76_RS10070
Subsystem: Biosynthesis of siderophore group nonribosomal peptides

1. phosphonoacetaldehyde hydrolase, EC 3.11.1.1
   H2O + Phosphonoacetaldehyde -> Acetaldehyde + phosphate  (cytoplasm)
   Genes: TU76_RS11705 or TU76_RS14610
Subsystem: Aminophosphonate metabolism

1. Inorganic Diphosphatase, EC 3.6.1.1
   H2O + Diphosphate -> H+ + 2 phosphate  (cytoplasm)
   Genes: TU76_RS05650 or TU76_RS01710
Subsystem: Oxidative phosphorylation

1. RE1944, EC 2.3.1.65
   ATP + Lipoate <-> lipoyl-AMP(1-) + Diphosphate  (cytoplasm)
   Genes: TU76_RS19280
Subsystem: Lipoate metabolism

1. Selenophosphate Synthase, EC 2.7.9.3
   ATP + H2O + Selenide -> AMP + phosphate + Selenophosphate  (cytoplasm)
   Genes: TU76_RS01595
Subsystem: Selenoamino acid metabolism